# Protein translocation > nucleus > nucleocytoplasmic transport > cargo receptor activities > import karyopherin (KA120)

Organism: Arabidopsis thaliana
Source: MapMan bin assignment (PLAZA 5.0)

Genes assigned to this bin (1):
- AT3G08960 (ARM repeat superfamily protein)

Identifier: 23.5.1.2.7
Parent bin: Protein translocation > nucleus > nucleocytoplasmic transport > cargo receptor activities
